# Phosphotransferase system (PTS) - Arachnia rubra
KEGG pathway arub02060
Organism: Arachnia rubra (Prokaryotes > Bacteria > Actinomycetota > Arachnia)
Projected from a reference pathway through KEGG orthologs, so not all of it need apply to this organism.
Class: Environmental Information Processing > Membrane transport

The phosphoenolpyruvate (PEP)-dependent phosphotransferase system (PTS) is a major mechanism used by bacteria for uptake of carbohydrates, particularly hexoses, hexitols, and disaccharides, where the source of energy is from PEP. The PTS consists of two general components, enzyme I (EI) and histidine phosphocarrier protein (HPr), and of membrane-bound sugar specific permeases (enzymes II). Each enzyme II (EII) complex consists of one or two hydrophobic integral membrane domains (domains C and D) and two hydrophilic domains (domains A and B). EII complexes may exist as distinct proteins or as a single multidomain protein. The PTS catalyzes the uptake of carbohydrates and their conversion into their respective phosphoesters during transport. There are four successive phosphoryl transfers in the PTS. Initial autophosphorylation of EI, using PEP as a substrate, is followed by transfer of the phosphoryl group from EI to HPr. EIIA catalyzes the self-phosphoryl transfer from HPr after which the phosphoryl group is transferred to histidine or cysteine residues of EIIB. The sugar is transported through the membrane-bound EIIC and is phosphorylated by the appropriate sugar-specific EIIB.

[Interactions and regulation (reference wiring, genes placed by orthology)]
* Key: -> activation, -| inhibition, => induced expression, =| repressed expression, --- binding, -+- dissociation, ..> indirect effect, -/- lost interaction, ... state change.
* ptsP -> ptsP (phosphorylation)
* pfkB is linked to beta-D-Fructose 1,6-bisphosphate (relation type not given)
* Arbutin/Salicin is linked to J5A65_10625 [bglF] (relation type not given)
* J5A65_10625 [bglF] is linked to Arbutin 6-phosphate/Salicin 6-phosphate (relation type not given)
* D-Sorbitol is linked to the complex of J5A65_04255 [srlE] + J5A65_04250 [srlB] + J5A65_04260 [srlA] (relation type not given)
* The complex of J5A65_04255 [srlE] + J5A65_04250 [srlB] + J5A65_04260 [srlA] is linked to Sorbitol 6-phosphate (relation type not given)
* Ascorbate is linked to the complex of J5A65_09245 [ulaA] + J5A65_09240 [ulaB] (relation type not given)
* The complex of J5A65_09245 [ulaA] + J5A65_09240 [ulaB] is linked to L-Ascorbate 6-phosphate (relation type not given)

[Genes]
* ptsP (J5A65_02845): phosphoenolpyruvate--protein phosphotransferase [K08483; EC 2.7.3.9]
* J5A65_10625: PTS transporter subunit EIIC [K02757; EC 2.7.1.-]
* J5A65_04250: PTS glucitol/sorbitol transporter subunit IIA [K02781; EC 2.7.1.198]
* J5A65_04255: PTS glucitol/sorbitol transporter subunit IIB [K02782; EC 2.7.1.198]
* J5A65_04260: PTS glucitol/sorbitol transporter subunit IIC [K02783]
* J5A65_09240: PTS sugar transporter subunit IIB [K02822; EC 2.7.1.194]
* J5A65_09245: hypothetical protein [K03475]
* ptsP (J5A65_10630): phosphoenolpyruvate--protein phosphotransferase [K23993; EC 2.7.3.9, 2.7.1.202]
* pfkB (J5A65_09300): 1-phosphofructokinase [K00882; EC 2.7.1.56]
